Galactose metabolism - Methyloraptor flagellatus
KEGG pathway mflg00052
Organism: Methyloraptor flagellatus (Prokaryotes > Bacteria > Alphaproteobacteria > Methyloraptor)
The steps and any description are KEGG's general ones. This genome's genes are matched to them by orthology.
Only part of this genome's gene assignments is listed here.
Class: Metabolism > Carbohydrate metabolism

Galactose degradation, Leloir pathway, galactose => alpha-D-glucose-1P (module M00632, partly present)
1) D-Galactose <=> alpha-D-Galactose (R10619, EC 5.1.3.3). Catalysed by aldose 1-epimerase: ABS361_17665.
2) alpha-D-Galactose => alpha-D-Galactose 1-phosphate. Reaction R01092.
3) alpha-D-Galactose 1-phosphate + UDP-glucose <=> UDP-alpha-D-galactose + D-Glucose 1-phosphate. Reaction R00955.
4) UDP-alpha-D-galactose <=> UDP-glucose. UDP-glucose <=> UDP-alpha-D-galactose (R00291, EC 5.1.3.2). Catalysed by UDP-glucose 4-epimerase: galE (ABS361_10675).

Further reactions
  2-Dehydro-3-deoxy-D-galactonate => 2-Dehydro-3-deoxy-6-phospho-D-galactonate. ATP + 2-Dehydro-3-deoxy-D-galactonate <=> ADP + 2-Dehydro-3-deoxy-6-phospho-D-galactonate (R03387, EC 2.7.1.58). Catalysed by 2-dehydro-3-deoxygalactonokinase: ABS361_17680.
  Galactitol => Galactitol 1-phosphate. Galactitol + Protein N(pi)-phospho-L-histidine <=> Galactitol 1-phosphate + Protein histidine (R05570, EC 2.7.1.200). Catalysed by galactitol PTS system EIIA component: ABS361_10260.
  alpha-D-Glucose <=> alpha-D-Glucose 6-phosphate. ATP + alpha-D-Glucose <=> ADP + alpha-D-Glucose 6-phosphate (R01786, EC 2.7.1.2). Catalysed by glucokinase: glk (ABS361_15490).
  D-Glucose 1-phosphate <=> UDP-glucose. UTP + D-Glucose 1-phosphate <=> Diphosphate + UDP-glucose (R00289, EC 2.7.7.9). Catalysed by UTP--glucose-1-phosphate uridylyltransferase: galU (ABS361_21935).
  D-Glucose 1-phosphate <=> alpha-D-Glucose 6-phosphate (R00959, EC 5.4.2.2). Catalysed by phosphomannomutase / phosphoglucomutase: ABS361_20530.
